Organism: Rattus norvegicus

Inferred computationally, by protein orthology, from the curated human pathway; names of forms and residue numbers follow that pathway's proteins.

Steps in order:

Step 1: Progesterone Activation Of CatSper
Inputs: P4 [extracellular region] + CatSper Channel [plasma membrane]
Outputs: Activated CatSper Channel [plasma membrane]
Where:
  P4 = progesterone
  CatSper Channel = complex of CatSper Channel Associated Protein, 3 CatSper Channel Protein
  CatSper Channel Associated Protein = any of CATSPERB, Catsperd, CATSPERG
  CatSper Channel Protein = any of CATSPER1, Catsper2, Catsper3, Catsper4
  Activated CatSper Channel = complex of CatSper Channel Associated Protein, P4, 3 CatSper Channel Protein
PMID: 21412339, 21412338
Leads to: step 2

Step 2: CatSper Channel Mediated Calcium Transport
Inputs: Ca2+ [extracellular region]
Outputs: Ca2+ [cytosol]
Catalyst: Activated CatSper Channel [plasma membrane], calcium ion transmembrane transporter activity (active unit: CatSper Channel)
PMID: 17227845, 11595941, 23530196, 20648059, 21412339
Leads to: step 4, step 3

Step 3: Hv1 Mediated H+ Permeability
Inputs: H+ [cytoplasm]
Outputs: H+ [extracellular region]
Catalyst: HV1 Channel [plasma membrane], voltage-gated monoatomic cation channel activity
Where:
  HV1 Channel = complex of 2 HVCN1
PMID: 20144758

Step 4: Slo3 Potassium Transport
Inputs: K+ [cytosol]
Outputs: K+ [extracellular region]
Catalyst: Slo3 Channel [plasma membrane], potassium channel activity
Where:
  Slo3 Channel = complex of 3 KCNU1
PMID: 17460039, 9452476

Participating genes (9): Catsper1, Catsper2, Catsper3, Catsper4, Catsperb, Catsperd, Catsperg, Hvcn1, Kcnu1

Name of the pathway: Sperm Motility And Taxes
Reactome R-RNO-1300642; GO: sperm-egg recognition (GO:0035036)

Part of: Fertilization

PMID: 22017176, 23453951, 18725941